A KEGG organism pathway
Organism: Leptonychotes weddellii (Weddell seal) (Eukaryotes > Animals > Mammals > Carnivora)
Derived from the reference map by orthology, which does not show that the pathway is active here.

Reaction sequence 1
1) Lactosylceramide => Lc3Cer. UDP-N-acetyl-D-glucosamine + Lactosylceramide <=> UDP + Lc3Cer (R05971, EC 2.4.1.206). Catalysed by beta-1,3-N-acetylglucosaminyltransferase 5: B3GNT5 (102748676).
2) Lc3Cer => Lc4Cer. UDP-D-galactose + Lc3Cer <=> UDP + Lc4Cer (R06006, EC 2.4.1.86). Catalysed by beta-1,3-galactosyltransferase 5: B3GALT5 (102737018); beta-1,3-galactosyltransferase 1: B3GALT1 (102750720); beta-1,3-galactosyltransferase 2: B3GALT2 (102735618).

Further reactions
  Lc3Cer => Paragloboside. UDP-D-galactose + Lc3Cer <=> UDP + Paragloboside (R05977, EC 2.4.1.275, 2.4.1.-). Catalysed by beta-1,4-galactosyltransferase 1: B4GALT1 (102726585), 102727946; beta-1,4-galactosyltransferase 2: B4GALT2 (102734635); beta-1,4-galactosyltransferase 3: B4GALT3 (102734099); beta-1,4-galactosyltransferase 4: B4GALT4 (102743563).
  Lc4Cer => 3'-isoLM1. CMP-N-acetylneuraminate + Lc4Cer <=> CMP + 3'-isoLM1 (R06153, EC 2.4.3.6). Catalysed by N-acetyllactosaminide alpha-2,3-sialyltransferase (sialyltransferase 6): ST3GAL3 (102727691); beta-galactoside alpha-2,3-sialyltransferase (sialyltransferase 4C): ST3GAL4 (102735740).
  Lc4Cer => IV2Fuc-Lc4Cer. GDP-L-fucose + Lc4Cer <=> GDP + IV2Fuc-Lc4Cer (R06156, EC 2.4.1.69). Catalysed by galactoside 2-L-fucosyltransferase 1/2: FUT1 (102727872), 102728175, 102747703.
  IV2Fuc-Lc4Cer => Type IA glycolipid. UDP-N-acetyl-D-galactosamine + IV2Fuc-Lc4Cer <=> UDP + Type IA glycolipid (R06167, EC 2.4.1.40). Catalysed by histo-blood group ABO system transferase: 102731903.
  IV2Fuc-Lc4Cer => Type IB glycolipid. UDP-D-galactose + IV2Fuc-Lc4Cer <=> UDP + Type IB glycolipid (R06168, EC 2.4.1.37). Catalysed by histo-blood group ABO system transferase: 102731903.
  Lc4Cer => (Gal)3 (Glc)1 (GlcNAc)1 (Cer)1. UDP-D-galactose + Lc4Cer <=> UDP + G00038 (R06169, EC 2.4.1.87). Catalysed by N-acetyllactosaminide 3-alpha-galactosyltransferase: GGTA1 (102730250).
  (Gal)3 (Glc)1 (GlcNAc)1 (Cer)1 => Type IB glycolipid. GDP-L-fucose + G00038 <=> GDP + Type IB glycolipid (R06170, EC 2.4.1.69). Catalysed by galactoside 2-L-fucosyltransferase 1/2: FUT1, 102728175, 102747703.
  Paragloboside => nLc5Cer. UDP-N-acetyl-D-glucosamine + Paragloboside <=> UDP + nLc5Cer (R05975, EC 2.4.1.149). Catalysed by N-acetyllactosaminide beta-1,3-N-acetylglucosaminyltransferase: B3GNT2 (102742777); beta-1,3-N-acetylglucosaminyltransferase 3: B3GNT3 (102728088); beta-1,3-N-acetylglucosaminyltransferase 4: B3GNT4 (102727736).
  nLc5Cer => nLc6Cer. UDP-D-galactose + nLc5Cer <=> UDP + nLc6Cer (R06033, EC 2.4.1.-). Catalysed by beta-1,4-galactosyltransferase 1: B4GALT1, 102727946; beta-1,4-galactosyltransferase 3: B4GALT3; beta-1,4-galactosyltransferase 4: B4GALT4.
  nLc6Cer => nLc7Cer. UDP-N-acetyl-D-glucosamine + nLc6Cer <=> UDP + nLc7Cer (R05974, EC 2.4.1.149). Catalysed by N-acetyllactosaminide beta-1,3-N-acetylglucosaminyltransferase: B3GNT2; beta-1,3-N-acetylglucosaminyltransferase 3: B3GNT3.
  nLc6Cer => VI2Fuc-nLc6. GDP-L-fucose + nLc6Cer <=> GDP + VI2Fuc-nLc6 (R06035, EC 2.4.1.69). Catalysed by galactoside 2-L-fucosyltransferase 1/2: FUT1, 102728175, 102747703.
  VI2Fuc-nLc6 => (Gal)3 (Glc)1 (GlcNAc)2 (LFuc)2 (Cer)1. GDP-L-fucose + VI2Fuc-nLc6 <=> GDP + G00081 (R06076, EC 2.4.1.152). Catalysed by 4-galactosyl-N-acetylglucosaminide 3-alpha-L-fucosyltransferase: FUT9 (102744366); galactoside alpha-1,3-fucosyltransferase 4: FUT4 (102732303).
  (Gal)3 (Glc)1 (GlcNAc)2 (LFuc)2 (Cer)1 => Trifucosyl Lewis y. GDP-L-fucose + G00081 <=> GDP + Trifucosyl Lewis y (R06227, EC 2.4.1.152, 2.4.1.-). Catalysed by 4-galactosyl-N-acetylglucosaminide 3-alpha-L-fucosyltransferase: FUT9; galactoside alpha-1,3-fucosyltransferase 4: FUT4.
  VI2Fuc-nLc6 => (Gal)4 (Glc)1 (GlcNAc)2 (LFuc)1 (Cer)1. UDP-D-galactose + VI2Fuc-nLc6 <=> UDP + G00083 (R06190, EC 2.4.1.37). Catalysed by histo-blood group ABO system transferase: 102731903.
  VI2Fuc-nLc6 => (Gal)3 (GalNAc)1 (Glc)1 (GlcNAc)2 (LFuc)1 (Cer)1. UDP-N-acetyl-D-galactosamine + VI2Fuc-nLc6 <=> UDP + G00072 (R06193, EC 2.4.1.40). Catalysed by histo-blood group ABO system transferase: 102731903.
  nLc6Cer => VI3NeuAc-nLc6Cer. CMP-N-acetylneuraminate + nLc6Cer <=> CMP + VI3NeuAc-nLc6Cer (R06037, EC 2.4.3.6). Catalysed by N-acetyllactosaminide alpha-2,3-sialyltransferase (sialyltransferase 10): ST3GAL6 (102743695).
  nLc6Cer => V3Fuc-nLc6Cer. GDP-L-fucose + nLc6Cer <=> GDP + V3Fuc-nLc6Cer (R06038, EC 2.4.1.152, 2.4.1.-). Catalysed by 4-galactosyl-N-acetylglucosaminide 3-alpha-L-fucosyltransferase: FUT9; galactoside alpha-1,3-fucosyltransferase 4: FUT4.
  V3Fuc-nLc6Cer => V3Fuc,III3Fuc-nLc6Cer. GDP-L-fucose + V3Fuc-nLc6Cer <=> GDP + V3Fuc,III3Fuc-nLc6Cer (R06221, EC 2.4.1.152, 2.4.1.-). Catalysed by 4-galactosyl-N-acetylglucosaminide 3-alpha-L-fucosyltransferase: FUT9; galactoside alpha-1,3-fucosyltransferase 4: FUT4.
  nLc6Cer => (Gal)3 (Glc)1 (GlcNAc)3 (Cer)1. UDP-N-acetyl-D-glucosamine + nLc6Cer <=> UDP + G00077 (R06189, EC 2.4.1.150). Catalysed by N-acetyllactosaminide beta-1,6-N-acetylglucosaminyltransferase: GCNT2 (102727112), 102728644.
  nLc6Cer => III3Fuc-nLc6Cer. GDP-L-fucose + nLc6Cer <=> GDP + III3Fuc-nLc6Cer (R06230, EC 2.4.1.152, 2.4.1.-). Catalysed by 4-galactosyl-N-acetylglucosaminide 3-alpha-L-fucosyltransferase: FUT9; galactoside alpha-1,3-fucosyltransferase 4: FUT4.
  Paragloboside => IV3Gala-nLc4-Cer. UDP-D-galactose + Paragloboside <=> UDP + IV3Gala-nLc4-Cer (R05978, EC 2.4.1.87). Catalysed by N-acetyllactosaminide 3-alpha-galactosyltransferase: GGTA1.
  IV3Gala-nLc4-Cer => Type II B antigen. GDP-L-fucose + IV3Gala-nLc4-Cer <=> GDP + Type II B antigen (R06027, EC 2.4.1.-). Catalysed by galactoside 2-L-fucosyltransferase 1/2: FUT1, 102728175, 102747703.
  Paragloboside => IV2Fuc-nLc4Cer. GDP-L-fucose + Paragloboside <=> GDP + IV2Fuc-nLc4Cer (R06024, EC 2.4.1.69). Catalysed by galactoside 2-L-fucosyltransferase 1/2: FUT1, 102728175, 102747703.
  IV2Fuc-nLc4Cer => Type II B antigen. UDP-D-galactose + IV2Fuc-nLc4Cer <=> UDP + Type II B antigen (R06029, EC 2.4.1.37). Catalysed by histo-blood group ABO system transferase: 102731903.
  IV2Fuc-nLc4Cer => III3,IV2Fuc-nLc4Cer. GDP-L-fucose + IV2Fuc-nLc4Cer <=> GDP + III3,IV2Fuc-nLc4Cer (R06095, EC 2.4.1.152, 2.4.1.-). Catalysed by 4-galactosyl-N-acetylglucosaminide 3-alpha-L-fucosyltransferase: FUT9; galactoside alpha-1,3-fucosyltransferase 4: FUT4.
  IV2Fuc-nLc4Cer => Type II A antigen. UDP-N-acetyl-D-galactosamine + IV2Fuc-nLc4Cer <=> UDP + Type II A antigen (R06187, EC 2.4.1.40). Catalysed by histo-blood group ABO system transferase: 102731903.
  Paragloboside => III3Fuc-nLc4Cer. GDP-L-fucose + Paragloboside <=> GDP + III3Fuc-nLc4Cer (R06025, EC 2.4.1.152, 2.4.1.-). Catalysed by 4-galactosyl-N-acetylglucosaminide 3-alpha-L-fucosyltransferase: FUT9; galactoside alpha-1,3-fucosyltransferase 4: FUT4.
  Paragloboside => Sialyl-3-paragloboside. CMP-N-acetylneuraminate + Paragloboside <=> CMP + Sialyl-3-paragloboside (R06026, EC 2.4.3.6). Catalysed by N-acetyllactosaminide alpha-2,3-sialyltransferase (sialyltransferase 10): ST3GAL6.
  Sialyl-3-paragloboside => 3',8'-LD1. CMP-N-acetylneuraminate + Sialyl-3-paragloboside <=> CMP + 3',8'-LD1 (R06032, EC 2.4.3.8). Catalysed by alpha-N-acetylneuraminate alpha-2,8-sialyltransferase (sialyltransferase 8A): ST8SIA1 (102733721).
  Sialyl-3-paragloboside => IV3NeuAc,III3Fuc-nLc4Cer. GDP-L-fucose + Sialyl-3-paragloboside <=> GDP + IV3NeuAc,III3Fuc-nLc4Cer (R06075, EC 2.4.1.-). Catalysed by galactoside alpha-1,3-fucosyltransferase 4: FUT4; galactoside alpha-1,3-fucosyltransferase 7: FUT7 (102729047).
  Sialyl-3-paragloboside => IV4GalNAcb-SPG ganglioside. Sialyl-3-paragloboside + UDP-N-acetyl-D-galactosamine <=> IV4GalNAcb-SPG ganglioside + UDP (R13169, EC 2.4.1.165). Catalysed by beta-1,4-N-acetylgalactosaminyltransferase 2: B4GALNT2 (102738801).
  Paragloboside => IV4Gala-nLc4-Cer. UDP-D-galactose + Paragloboside <=> UDP + IV4Gala-nLc4-Cer (R11375, EC 2.4.1.228). Catalysed by lactosylceramide 4-alpha-galactosyltransferase: A4GALT (102735650).
  Paragloboside => PX2. UDP-N-acetyl-D-galactosamine + Paragloboside <=> UDP + PX2 (R11378, EC 2.4.1.79). Catalysed by galactosylgalactosylglucosylceramide beta-D-acetylgalactosaminyltransferase: B3GALNT1 (102743098).
  Gal-TypeIIA glycolipid => Type IIIH glycolipid. GDP-L-fucose + Gal-TypeIIA glycolipid <=> GDP + Type IIIH glycolipid (R06031, EC 2.4.1.69). Catalysed by galactoside 2-L-fucosyltransferase 1/2: FUT1, 102728175, 102747703.
  Type IIIH glycolipid => Type IIIA glycolipid. UDP-N-acetyl-D-galactosamine + Type IIIH glycolipid <=> UDP + Type IIIA glycolipid (R06197, EC 2.4.1.40). Catalysed by histo-blood group ABO system transferase: 102731903.
  nLc8Cer => (Gal)4 (Glc)1 (GlcNAc)3 (LFuc)1 (Cer)1. GDP-L-fucose + nLc8Cer <=> GDP + G00084 (R06039, EC 2.4.1.152, 2.4.1.-). Catalysed by 4-galactosyl-N-acetylglucosaminide 3-alpha-L-fucosyltransferase: FUT9; galactoside alpha-1,3-fucosyltransferase 4: FUT4.
  (Gal)4 (Glc)1 (GlcNAc)3 (LFuc)1 (Cer)1 => (Gal)4 (Glc)1 (GlcNAc)3 (LFuc)2 (Cer)1. GDP-L-fucose + G00084 <=> GDP + G00085 (R06222, EC 2.4.1.152, 2.4.1.-). Catalysed by 4-galactosyl-N-acetylglucosaminide 3-alpha-L-fucosyltransferase: FUT9; galactoside alpha-1,3-fucosyltransferase 4: FUT4.
  (Gal)4 (Glc)1 (GlcNAc)3 (LFuc)2 (Cer)1 => (Gal)4 (Glc)1 (GlcNAc)3 (LFuc)3 (Cer)1. GDP-L-fucose + G00085 <=> GDP + G00086 (R06224, EC 2.4.1.152, 2.4.1.-). Catalysed by 4-galactosyl-N-acetylglucosaminide 3-alpha-L-fucosyltransferase: FUT9; galactoside alpha-1,3-fucosyltransferase 4: FUT4.
  (Gal)4 (GalNAc)1 (Glc)1 (GlcNAc)2 (LFuc)1 (Cer)1 => (Gal)4 (GalNAc)1 (Glc)1 (GlcNAc)2 (LFuc)2 (Cer)1. GDP-L-fucose + G00073 <=> GDP + G00074 (R06041, EC 2.4.1.69). Catalysed by galactoside 2-L-fucosyltransferase 1/2: FUT1, 102728175, 102747703.
  (Gal)4 (GalNAc)1 (Glc)1 (GlcNAc)2 (LFuc)2 (Cer)1 => Type IIIAb. UDP-N-acetyl-D-galactosamine + G00074 <=> UDP + Type IIIAb (R06191, EC 2.4.1.40). Catalysed by histo-blood group ABO system transferase: 102731903.
  GDP-L-fucose + iso-nLc8Cer <=> GDP + Monofucosyllactoisooctaosylceramide (R06085, EC 2.4.1.69). Catalysed by galactoside 2-L-fucosyltransferase 1/2: FUT1, 102728175, 102747703.
  GDP-L-fucose + Monofucosyllactoisooctaosylceramide <=> GDP + G00079 (R06086, EC 2.4.1.69). Catalysed by galactoside 2-L-fucosyltransferase 1/2: FUT1, 102728175, 102747703.
  GDP-L-fucose + iso-nLc8Cer <=> GDP + Monofucosyllactoisooctaosylceramide (R06089, EC 2.4.1.69). Catalysed by galactoside 2-L-fucosyltransferase 1/2: FUT1, 102728175, 102747703.
  GDP-L-fucose + Monofucosyllactoisooctaosylceramide <=> GDP + G00079 (R06090, EC 2.4.1.69). Catalysed by galactoside 2-L-fucosyltransferase 1/2: FUT1, 102728175, 102747703.

The pathway described above: Glycosphingolipid biosynthesis - lacto and neolacto series - Leptonychotes weddellii (Weddell seal)
KEGG pathway lww00601
Class: Metabolism > Glycan biosynthesis and metabolism

Modules complete in this genome
  Glycosphingolipid biosynthesis, lacto-series, LacCer => Lc4Cer (M00070)
  Glycosphingolipid biosynthesis, neolacto-series, LacCer => nLc4Cer (M00071)
